RNA processing > mRNA silencing > miRNA pathway > miRNA degradation > uridylyltransferase (URT1)
Manihot esculenta, MapMan bin assignment (MapMan store resource 540)

Identifier: 16.5.2.3.2
Parent bin: RNA processing > mRNA silencing > miRNA pathway > miRNA degradation

Genes assigned to this bin (1):
- LOC110614752 (UTP:RNA uridylyltransferase 1)
